Propanoyl-CoA degradation in Mycobacterium basiliense

Class: Metabolic intermediate metabolism. Proteins placed by automatic annotation (unreviewed entries).

Sub-pathway: succinyl-CoA from propanoyl-CoA
Step 3 of 3: methylmalonyl-CoA mutase (EC 5.4.99.2). Genes: mutA (MB901379_02140, A0A3S4FQJ3)
  (R)-methylmalonyl-CoA = succinyl-CoA [RHEA:22888]
